Organism: Hyphomicrobium nitrativorans NL23. Proteins placed by automatic annotation (unreviewed entries).

Member: glycine hydroxymethyltransferase (EC 2.1.2.1); D-alanine 2-hydroxymethyltransferase (EC 2.1.2.7). Genes: glyA (K9ZU39), glyA (W911_09335, V5SDH9)
  (6R)-5,10-methylene-5,6,7,8-tetrahydrofolate + glycine + H2O = (6S)-5,6,7,8-tetrahydrofolate + L-serine [RHEA:15481]
  (6R)-5,10-methylene-5,6,7,8-tetrahydrofolate + D-alanine + H2O = 2-methylserine + (6S)-5,6,7,8-tetrahydrofolate [RHEA:10064]
Member: methylenetetrahydrofolate reductase (NADH) (EC 1.5.1.54); methylenetetrahydrofolate reductase [NAD(P)H] (EC 1.5.1.20). Genes: metF (W911_06250, V5SDD8), metF (W911_12355, V5SDR7)
  (6S)-5-methyl-5,6,7,8-tetrahydrofolate + NAD(+) = (6R)-5,10-methylene-5,6,7,8-tetrahydrofolate + NADH + H(+) [RHEA:19821]
Member: formate--tetrahydrofolate ligase (EC 6.3.4.3). Genes: fhs (W911_06235, V5SC61), fhs (W911_15855, V5SGB3)
  (6S)-5,6,7,8-tetrahydrofolate + formate + ATP = (6R)-10-formyltetrahydrofolate + ADP + phosphate [RHEA:20221]
Member: methylenetetrahydrofolate dehydrogenase (NADP(+)) (EC 1.5.1.5); methenyltetrahydrofolate cyclohydrolase (EC 3.5.4.9). Genes: folD (W911_03740, V5SB42)
  (6R)-5,10-methylene-5,6,7,8-tetrahydrofolate + NADP(+) = (6R)-5,10-methenyltetrahydrofolate + NADPH [RHEA:22812]
  (6R)-5,10-methenyltetrahydrofolate + H2O = (6R)-10-formyltetrahydrofolate + H(+) [RHEA:23700]

Pathway: tetrahydrofolate interconversion (one-carbon metabolism) in Hyphomicrobium nitrativorans NL23.
